Glyoxylate and dicarboxylate metabolism - Jeongeupia sp. HS-3
KEGG pathway jes00630
Organism: Jeongeupia sp. HS-3 (Prokaryotes > Bacteria > Betaproteobacteria > Jeongeupia)
Genes are placed on KEGG's reference pathway by orthology. The organism may not use every step.
Class: Metabolism > Carbohydrate metabolism

[Glyoxylate cycle (module M00012, complete in this genome)]
(1) Acetyl-CoA + Oxaloacetate <=> Citrate. Citrate + CoA <=> Acetyl-CoA + H2O + Oxaloacetate (R00351, EC 2.3.3.1, 2.3.3.5). Catalysed by citrate synthase: gltA (JHS3_07980); 2-methylcitrate synthase: prpC_1 (JHS3_07890).
(2) Citrate <=> cis-Aconitate. Citrate <=> cis-Aconitate + H2O (R01325, EC 4.2.1.3). Catalysed by aconitate hydratase 2 / 2-methylisocitrate dehydratase: acnB (JHS3_09850); aconitate hydratase A / 2-methylisocitrate dehydratase: rpfA (JHS3_09820).
(3) cis-Aconitate <=> Isocitrate. Isocitrate <=> cis-Aconitate + H2O (R01900, EC 4.2.1.3). Catalysed by aconitate hydratase 2 / 2-methylisocitrate dehydratase: acnB; aconitate hydratase A / 2-methylisocitrate dehydratase: rpfA.
(4) Isocitrate => Glyoxylate. Isocitrate <=> Succinate + Glyoxylate (R00479, EC 4.1.3.1). Catalysed by isocitrate/methylisocitrate lyase: aceA (JHS3_19610).
(5) Acetyl-CoA + Glyoxylate <=> (S)-Malate. (S)-Malate + CoA <=> Acetyl-CoA + H2O + Glyoxylate (R00472, EC 2.3.3.9). Catalysed by malate synthase: aceB (JHS3_19660).
(6) (S)-Malate <=> Oxaloacetate. (S)-Malate + NAD+ <=> Oxaloacetate + NADH + H+ (R00342, EC 1.1.1.37). Catalysed by malate dehydrogenase: mdh (JHS3_07910).

[Further reactions]
  Acetyl-CoA => Acetoacetyl-CoA. 2 Acetyl-CoA <=> CoA + Acetoacetyl-CoA (R00238, EC 2.3.1.9). Catalysed by acetyl-CoA C-acetyltransferase: phbA (JHS3_12200).
  Acetoacetyl-CoA => (R)-3-Hydroxybutanoyl-CoA. (R)-3-Hydroxybutanoyl-CoA + NADP+ <=> Acetoacetyl-CoA + NADPH + H+ (R01977, EC 1.1.1.36). Catalysed by acetoacetyl-CoA reductase: phbB (JHS3_09620).
  (R)-3-Hydroxybutanoyl-CoA => Crotonoyl-CoA. (R)-3-Hydroxybutanoyl-CoA <=> Crotonoyl-CoA + H2O (R03027, EC 4.2.1.55). Catalysed by 3-hydroxybutyryl-CoA dehydratase: JHS3_14430.
  2-Phosphoglycolate => Glycolate. 2-Phosphoglycolate + H2O <=> Glycolate + Orthophosphate (R01334, EC 3.1.3.18). Catalysed by phosphoglycolate phosphatase: JHS3_03230, JHS3_10550.
  Hydrogen peroxide => Oxygen. 2 Hydrogen peroxide <=> Oxygen + 2 H2O (R00009, EC 1.11.1.6). Catalysed by catalase: katA (JHS3_01290).
  Glyoxylate + L-Glutamate => 2-Oxoglutarate + Glycine. Glycine + 2-Oxoglutarate <=> Glyoxylate + L-Glutamate (R00372, EC 2.6.1.44, 2.6.1.-). Catalysed by alanine-glyoxylate transaminase / serine-glyoxylate transaminase / serine-pyruvate transaminase: agxT (JHS3_25210); 2-aminoadipate transaminase: JHS3_07610.
  Glyoxylate => Glycine. L-Alanine + Glyoxylate <=> Pyruvate + Glycine (R00369, EC 2.6.1.44, 2.6.1.-). Catalysed by alanine-glyoxylate transaminase / serine-glyoxylate transaminase / serine-pyruvate transaminase: agxT; 2-aminoadipate transaminase: JHS3_07610.
  Glycine => L-Serine. 5,10-Methylenetetrahydrofolate + Glycine + H2O <=> Tetrahydrofolate + L-Serine (R00945, EC 2.1.2.1). Catalysed by glycine hydroxymethyltransferase: glyA (JHS3_07730).
  L-Serine + Glyoxylate <=> Hydroxypyruvate + Glycine (R00588, EC 2.6.1.45). Catalysed by alanine-glyoxylate transaminase / serine-glyoxylate transaminase / serine-pyruvate transaminase: agxT.
  Hydroxypyruvate => D-Glycerate. D-Glycerate + NAD+ <=> Hydroxypyruvate + NADH + H+ (R01388, EC 1.1.1.29). Catalysed by glycerate dehydrogenase: JHS3_14330.
  Glycine => Ammonia. Glycine + Tetrahydrofolate + NAD+ <=> 5,10-Methylenetetrahydrofolate + Ammonia + CO2 + NADH + H+ (R01221, EC 1.4.1.27). Catalysed by dihydrolipoyl dehydrogenase: JHS3_03770, lpdA1 (JHS3_08010), JHS3_26910; glycine cleavage system H protein: gcvH2 (JHS3_04830).
  Glycolate <=> Glyoxylate. Glycolate + NAD+ <=> Glyoxylate + NADH + H+ (R00717, EC 1.1.1.29). Catalysed by glycerate dehydrogenase: JHS3_14330.
  L-Glutamate => L-Glutamine. ATP + L-Glutamate + Ammonia <=> ADP + Orthophosphate + L-Glutamine (R00253, EC 6.3.1.2). Catalysed by glutamine synthetase: JHS3_24160, glnA (JHS3_30190).
  D-Glycerate => 2-Phospho-D-glycerate. D-Glycerate + ATP <=> 2-Phospho-D-glycerate + ADP (R08572, EC 2.7.1.165). Catalysed by glycerate 2-kinase: glxK (JHS3_25950).
  Acetate => Acetyl-CoA. ATP + Acetate + CoA <=> AMP + Diphosphate + Acetyl-CoA (R00235, EC 6.2.1.1). Catalysed by acetyl-CoA synthetase: acsA (JHS3_01760).
  4-Hydroxy-2-oxoglutarate <=> Pyruvate + Glyoxylate (R00470, EC 4.1.3.42). Catalysed by 2-dehydro-3-deoxyphosphogluconate aldolase / (4S)-4-hydroxy-2-oxoglutarate aldolase: JHS3_03850.
  N-Formylderivatives => Formate. 10-Formyltetrahydrofolate + H2O <=> Formate + Tetrahydrofolate (R00944, EC 3.5.1.10). Catalysed by formyltetrahydrofolate deformylase: purU (JHS3_13690).

[Modules complete in this genome]
  Glyoxylate cycle (M00012)
